# Cobalamin transport and metabolism - Ylistrum balloti (Ballot's saucer scallop)
KEGG pathway yba04980
Organism: Ylistrum balloti (Ballot's saucer scallop) (Eukaryotes > Animals > other Protostomes > Mollusks)
Derived from the reference map by orthology, which does not show that the pathway is active here.
Only part of this genome's gene assignments is listed here.
Class: Organismal Systems > Digestive system

[Interactions and regulation (reference wiring, genes placed by orthology)]
- 132550229 [ZNF143_76] binds 132552585 [HCFC1].
- 132552585 [HCFC1] induces expression of 132560529 [MMACHC].
- 132548854 [MMAB] activates Cob(II)alamin by binding.
- Cobamide coenzyme activates 132560523 [MUT].
- Cobamide coenzyme binds 132544735 [MMAA].
- 132544735 [MMAA] binds 132560523 [MUT].
- 132552428 [TCN2] binds Cyanocobalamin/Methylcobalamin/Cobamide coenzyme.
- 132552428 [TCN2] dissociates from Cyanocobalamin/Methylcobalamin/Cobamide coenzyme.
- Hydroxocobalamin/Cyanocobalamin/Methylcobalamin activates 132560529 [MMACHC] by binding.
- Cob(II)alamin binds 132560855 [MMADHC].
- Cob(II)alamin activates 132560855 [MMADHC] by binding.
- 132560855 [MMADHC] changes state to Cob(II)alamin.

[Genes]
- 132562936: 5-methyltetrahydrofolate--homocysteine methyltransferase [K00548; EC 2.1.1.13]
- 132548854: cob(I)alamin adenosyltransferase [K00798; EC 2.5.1.17]
- 132560523: methylmalonyl-CoA mutase [K01847; EC 5.4.99.2]
- 132549084: ATP-binding cassette, subfamily D (ALD), member 4 [K05678; EC 7.6.2.8]
- 132544735: GTPase [K07588; EC 3.6.5.-]
- 132561703: LMBR1 domain-containing protein 1 [K14617]
- 132560529: cyanocobalamin reductase (cyanide-eliminating) / alkylcobalamin dealkylase [K14618; EC 1.16.1.6, 2.5.1.151]
- 132552428: transcobalamin-2 [K14619]
- 132552585: host cell factor 1 [K14966]
- 132550229: zinc finger protein 143/76 [K20828]
- 132560855: cobalamin trafficking protein CblD [K26006]
